GA12 biosynthesis

Organism: Phyllostachys edulis
Source: Plant Reactome R-PED-1119557; GO: gibberellin 12 biosynthetic process (GO:0033470)

Inferred computationally, by protein orthology, from the curated rice pathway; names of forms and residue numbers follow that pathway's proteins.

Part of: Hormone signaling, transport, and metabolism

Steps in order:

Step 1: Ent-kaurene oxidase
Inputs: ent-kaur-16-ene + O2 + NADPH + H+
Outputs: H2O + NADP+ + ent-kaur-16-en-19-ol
Takes place in: cytosol
Where:
  ent-kaur-16-ene = ent-kaurene
Followed by: step 2

Step 2: ent-kaur-16-en-19-ol+NADPH+H++O2->ent-kaur-16-en-19-al+NADP++H2O
Inputs: ent-kaur-16-en-19-ol + NADPH + H+ + O2
Outputs: ent-kaur-16-en-19-al + NADP+ + H2O
Takes place in: cytosol
Followed by: step 3

Step 3: ent-kaur-16-en-19-al+NADPH+H++O2->ent-kaurenoate+NADP++H2O
Inputs: ent-kaur-16-en-19-al + NADPH + H+ + O2
Outputs: ent-kaurenoate + NADP+ + H2O
Takes place in: cytosol
Enzyme or catalyst: Ent-kaurene oxidase [endoplasmic reticulum membrane], ent-kaurene oxidase activity (EC 1.14.14.86)
Where:
  ent-kaurenoate = ent-kaur-16-en-19-oic acid
  Ent-kaurene oxidase = any of Homologues of ent-kaurene oxidase
  Homologues of ent-kaurene oxidase = any of PH01003089G0010, PH01010104G0010
Followed by: step 4

Step 4: Ent-kaurenoic acid oxidase
Inputs: ent-kaurenoate + O2 + NADPH + H+
Outputs: ent-7-alpha-hydroxykaurenoate + H2O + NADP+
Takes place in: cytosol
Enzyme or catalyst: Homologues of Ent-kaurenoic acid oxidase (LOC_OS06G02019.1), ent-kaurenoic acid monooxygenase activity (EC 1.14.14.107)
Where:
  ent-7-alpha-hydroxykaurenoate = ent-7alpha-hydroxykaur-16-en-19-oic acid
  Homologues of Ent-kaurenoic acid oxidase (LOC_OS06G02019.1) = any of PH01003454G0070, PH01000246G0620
Followed by: step 5

Step 5: ent-7-alpha-hydroxykaurenoate+NADPH+H++O2->GA12-aldehyde+NADP++H2O
Inputs: ent-7-alpha-hydroxykaurenoate + NADPH + H+ + O2
Outputs: GA12-aldehyde + NADP+ + H2O
Takes place in: cytosol
Enzyme or catalyst: Homologues of Ent-kaurenoic acid oxidase (LOC_OS06G02019.1), obsolete ent-7-alpha-hydroxykaurenoate oxidase activity
Where:
  GA12-aldehyde = gibberellin A12 aldehyde
Followed by: step 6

Step 6: GA12-aldehyde+NADPH+O2->GA12+NADP++H2O
Inputs: GA12-aldehyde + NADPH + H+ + O2
Outputs: GA12 + NADP+ + H2O
Takes place in: cytosol
Enzyme or catalyst: Homologues of Ent-kaurenoic acid oxidase (LOC_OS06G02019.1), obsolete gibberellin 12-aldehyde oxidase activity
Where:
  GA12 = gibberellin A12

Participating genes (4): PH01000246G0620, PH01003089G0010, PH01003454G0070, PH01010104G0010